# Pinene, camphor and geraniol degradation - Burkholderia pseudomallei 1710b
KEGG pathway bpm00907
Organism: Burkholderia pseudomallei 1710b (Prokaryotes > Bacteria > Betaproteobacteria > Burkholderia)
The steps and any description are KEGG's general ones. This genome's genes are matched to them by orthology.
Class: Metabolism > Metabolism of terpenoids and polyketides

[Reactions]
* Geranoyl-CoA => 3-(4-Methylpent-3-en-1-yl)pent-2-enedioyl-CoA. ATP + Geranoyl-CoA + HCO3- <=> ADP + Orthophosphate + 3-(4-Methylpent-3-en-1-yl)pent-2-enedioyl-CoA (R03494, EC 6.4.1.5). Catalysed by geranyl-CoA carboxylase alpha subunit: BURPS1710b_A1152; geranyl-CoA carboxylase beta subunit: BURPS1710b_A1149.
* 3-(4-Methylpent-3-en-1-yl)pent-2-enedioyl-CoA => 3-Hydroxy-3-(4-methylpent-3-en-1-yl)glutaryl-CoA. 3-Hydroxy-3-(4-methylpent-3-en-1-yl)glutaryl-CoA <=> 3-(4-Methylpent-3-en-1-yl)pent-2-enedioyl-CoA + H2O (R03493, EC 4.2.1.57). Catalysed by isohexenylglutaconyl-CoA hydratase: BURPS1710b_A1151.
* 3-Hydroxy-3-(4-methylpent-3-en-1-yl)glutaryl-CoA => 7-Methyl-3-oxo-6-octenoyl-CoA. 3-Hydroxy-3-(4-methylpent-3-en-1-yl)glutaryl-CoA <=> 7-Methyl-3-oxo-6-octenoyl-CoA + Acetate (R08090, EC 4.1.3.4). Catalysed by hydroxymethylglutaryl-CoA lyase: BURPS1710b_0543.
* 7-Methyl-3-oxo-6-octenoyl-CoA => 5-Methylhex-4-enoyl-CoA. 7-Methyl-3-oxo-6-octenoyl-CoA + CoA <=> 5-Methylhex-4-enoyl-CoA + Acetyl-CoA (R08091, EC 2.3.1.16). Catalysed by acetyl-CoA acyltransferase: fadA (BURPS1710b_0859), atoB-2 (BURPS1710b_2453).
* (2E)-5-Methylhexa-2,4-dienoyl-CoA => 3-Hydroxy-5-methylhex-4-enoyl-CoA. (2E)-5-Methylhexa-2,4-dienoyl-CoA + H2O <=> 3-Hydroxy-5-methylhex-4-enoyl-CoA (R08093, EC 4.2.1.17). Catalysed by enoyl-CoA hydratase: paaF (BURPS1710b_3563); 3-hydroxyacyl-CoA dehydrogenase / enoyl-CoA hydratase / 3-hydroxybutyryl-CoA epimerase: fadB (BURPS1710b_0287).
* 3-Hydroxy-5-methylhex-4-enoyl-CoA => 5-Methyl-3-oxo-4-hexenoyl-CoA. 3-Hydroxy-5-methylhex-4-enoyl-CoA + NAD+ <=> 5-Methyl-3-oxo-4-hexenoyl-CoA + NADH + H+ (R08094, EC 1.1.1.35). Catalysed by 3-hydroxyacyl-CoA dehydrogenase / enoyl-CoA hydratase / 3-hydroxybutyryl-CoA epimerase: fadB.
* 5-Methyl-3-oxo-4-hexenoyl-CoA => 3-Methylcrotonyl-CoA. 5-Methyl-3-oxo-4-hexenoyl-CoA + CoA <=> 3-Methylcrotonyl-CoA + Acetyl-CoA (R08095, EC 2.3.1.16). Catalysed by acetyl-CoA acyltransferase: fadA, atoB-2.
* cis-2-Methyl-5-isopropylhexa-2,5-dienoyl-CoA => 3-Hydroxy-2,6-dimethyl-5-methylene-heptanoyl-CoA. cis-2-Methyl-5-isopropylhexa-2,5-dienoyl-CoA + H2O <=> 3-Hydroxy-2,6-dimethyl-5-methylene-heptanoyl-CoA (R06411, EC 4.2.1.17). Catalysed by enoyl-CoA hydratase: paaF; 3-hydroxyacyl-CoA dehydrogenase / enoyl-CoA hydratase / 3-hydroxybutyryl-CoA epimerase: fadB.
* trans-2-Methyl-5-isopropylhexa-2,5-dienoyl-CoA => 3-Hydroxy-2,6-dimethyl-5-methylene-heptanoyl-CoA. trans-2-Methyl-5-isopropylhexa-2,5-dienoyl-CoA + H2O <=> 3-Hydroxy-2,6-dimethyl-5-methylene-heptanoyl-CoA (R06412, EC 4.2.1.17). Catalysed by enoyl-CoA hydratase: paaF; 3-hydroxyacyl-CoA dehydrogenase / enoyl-CoA hydratase / 3-hydroxybutyryl-CoA epimerase: fadB.
* Links (R)-(+)-Citronellal and Citronellate. (R)-(+)-Citronellal + NAD+ + H2O <=> Citronellate + NADH + H+ (R08087, EC 1.2.1.-). Catalysed by citronellol/citronellal dehydrogenase: BURPS1710b_A1148.
* Citronellyl-CoA => Geranoyl-CoA. Citronellyl-CoA + Acceptor <=> Geranoyl-CoA + Reduced acceptor (R08089, EC 1.3.99.-). Catalysed by citronellyl-CoA dehydrogenase: BURPS1710b_A1150.
* Links (S)-(-)-Citronellal and Citronellate. (S)-(-)-Citronellal + NAD+ + H2O <=> Citronellate + NADH + H+ (R08096, EC 1.2.1.-). Catalysed by citronellol/citronellal dehydrogenase: BURPS1710b_A1148.
* Links beta-Citronellol and (R)-(+)-Citronellal. beta-Citronellol + NAD+ <=> (R)-(+)-Citronellal + NADH + H+ (R10125, EC 1.1.1.-). Catalysed by citronellol/citronellal dehydrogenase: BURPS1710b_A1148.
* Links (-)-Citronellol and (S)-(-)-Citronellal. (-)-Citronellol + NAD+ <=> (S)-(-)-Citronellal + NADH + H+ (R10126, EC 1.1.1.-). Catalysed by citronellol/citronellal dehydrogenase: BURPS1710b_A1148.
